Pathway: Homologous recombination - Oceanisphaera avium
KEGG pathway ocm03440
Organism: Oceanisphaera avium (Prokaryotes > Bacteria > other Gammaproteobacteria > Oceanisphaera)
The steps and any description are KEGG's general ones. This genome's genes are matched to them by orthology.
Class: Genetic Information Processing > Replication and repair

Genes
CBP12_08155: single-stranded-DNA-specific exonuclease RecJ [K07462; EC 3.1.-.-]
CBP12_12025: single-stranded DNA-binding protein [K03111]
CBP12_10485: DNA replication/repair protein RecF [K03629]
CBP12_07955: DNA repair protein RecO [K03584]
CBP12_02745: recombination protein RecR [K06187]
CBP12_12795: recombinase RecA [K03553]
CBP12_09970: DNA polymerase I [K02335; EC 2.7.7.7]
CBP12_00910: Holliday junction branch migration protein RuvA [K03550]
CBP12_00915: Holliday junction branch migration DNA helicase RuvB [K03551; EC 5.6.2.4]
CBP12_00905: crossover junction endodeoxyribonuclease RuvC [K01159; EC 3.1.21.10]
CBP12_09800: ATP-dependent DNA helicase RecG [K03655; EC 5.6.2.4]
CBP12_02880: exodeoxyribonuclease V subunit beta [K03582; EC 3.1.11.5]
CBP12_02875: exodeoxyribonuclease V subunit gamma [K03583; EC 3.1.11.5]
CBP12_02885: exodeoxyribonuclease V subunit alpha [K03581; EC 3.1.11.5]
CBP12_00685: DNA polymerase III subunit alpha [K02337; EC 2.7.7.7]
CBP12_10480: DNA polymerase III subunit beta [K02338; EC 2.7.7.7]
CBP12_06335: DNA polymerase III subunit delta [K02340; EC 2.7.7.7]
CBP12_03635: DNA polymerase III subunit delta' [K02341; EC 2.7.7.7]
CBP12_05600: DNA polymerase III subunit epsilon [K02342; EC 2.7.7.7]
CBP12_12405: DNA polymerase III subunit chi [K02339; EC 2.7.7.7]
CBP12_09240: primosomal protein N' [K04066; EC 5.6.2.4]
CBP12_01375: hypothetical protein [K02317]
